L-threonine biosynthesis in Croceibacterium atlanticum

Class: Amino-acid biosynthesis. Proteins placed by automatic annotation (unreviewed entries).

Sub-pathway: L-threonine from L-aspartate
Step 1 of 5: aspartate kinase (EC 2.7.2.4). Genes: ask (WYH_01937, A0A0F7KUP5)
  L-aspartate + ATP = 4-phospho-L-aspartate + ADP [RHEA:23776]
Step 2 of 5: aspartate-semialdehyde dehydrogenase (EC 1.2.1.11). Genes: asd2 (WYH_00226, A0A0F7KR53)
  L-aspartate 4-semialdehyde + phosphate + NADP(+) = 4-phospho-L-aspartate + NADPH + H(+) [RHEA:24284]
Step 4 of 5: homoserine kinase (EC 2.7.1.39). Genes: thrB (WYH_01394, A0A0F7KUI2)
  L-homoserine + ATP = O-phospho-L-homoserine + ADP + H(+) [RHEA:13985]
Step 5 of 5: threonine synthase (EC 4.2.3.1). Genes: thrC (WYH_01275, A0A0F7KU55)
  O-phospho-L-homoserine + H2O = L-threonine + phosphate [RHEA:10840]

Not placed at a step:
Other members. Genes: hom (WYH_02415, A0A0F7KXD1)
